676729582 targets
Sisymbrium irio, PlantRegMap

Method: promoter motif matches that lie in conserved elements or pass the FunTFBS conservation filter

Targets with a functional binding site (FunTFBS) (8):
676769508, 676758154, 676710844, 676719860, 676774504, 676747772, 676715958, 676708218

Targets with a motif in a conserved element (62):
676765902 676768386 676753446 676763606 676760786 676775206 676728946 676777824 676759288 676737822 676723372 676738156 676739428 676778166 676792406 676720242 676744560 676715804 676762434 676717826 676758718 676709708 676781912 676719046 676758506
676724988 676792924 676780062 676718244 676749568 676722056 676728316 676737688 676724650 676781280 676789306 676725508 676743886 676782982 676713140 676770450 676717788 676717782 676722454 676760816 676740680 676770582 676764386 676780064 676725650
676733130 676785518 676724546 676733634 676755536 676743958 676793756 676717926 676738208 676789994 676736662 676739330
